Pathway: Insect hormone biosynthesis - Scomber japonicus (chub mackerel)
KEGG pathway sjo00981
Organism: Scomber japonicus (chub mackerel) (Eukaryotes > Animals > Fishes > other Teleostei)
Projected from a reference pathway through KEGG orthologs, so not all of it need apply to this organism.
Class: Metabolism > Metabolism of terpenoids and polyketides

## Reactions
- 2-trans,6-trans-Farnesal => Farnesoic acid. 2-trans,6-trans-Farnesal + NAD+ + H2O <=> Farnesoic acid + NADH + H+ (R08146, EC 1.2.1.3). Catalysed by aldehyde dehydrogenase (NAD+): 128360808, 128360809, 128367035, aldh3a2b (128371124), aldh16a1 (128378962).
- Cholesterol => 7-Dehydrocholesterol. Cholesterol + Oxygen + NADH + H+ <=> 7-Dehydrocholesterol + NAD+ + 2 H2O (R11007, EC 1.14.19.21). Catalysed by cholesterol 7-desaturase: zgc:92275 (128380674).
- Cholesterol => 7-Dehydrocholesterol. Cholesterol + Oxygen + NADPH + H+ <=> 7-Dehydrocholesterol + NADP+ + 2 H2O (R11008, EC 1.14.19.21). Catalysed by cholesterol 7-desaturase: zgc:92275.
